Chromatin organisation > post-translational histone modification > histone phosphorylation > protein kinase (MLK)
Setaria italica, MapMan bin assignment (PLAZA 5.0)

Identifier: 12.3.5.2
Parent bin: Chromatin organisation > post-translational histone modification > histone phosphorylation

Genes assigned to this bin (7):
Seita.2G047000, Seita.3G114300, Seita.3G409100, Seita.5G140500, Seita.5G314800, Seita.5G335600, Seita.9G059100
